L-phenylalanine biosynthesis in Francisella uliginis

Class: Amino-acid biosynthesis. Proteins placed by automatic annotation (unreviewed entries).

Sub-pathway: phenylpyruvate from prephenate
Step 1 of 1: prephenate dehydratase (EC 4.2.1.51). Genes: pheA (F7310_03800, A0A1L4BRR9)
  prephenate + H(+) = 3-phenylpyruvate + CO2 + H2O [RHEA:21648]
